Protein modification > targeting peptide maturation > endomembrane system > site-1 protease (S1P)
Punica granatum, MapMan bin assignment (PLAZA 5.0)

Identifier: 18.11.1.2
Parent bin: Protein modification > targeting peptide maturation > endomembrane system

Genes assigned to this bin (1):
- PGR102G1372
